Anther and pollen development

Organism: Actinidia chinensis
Source: Plant Reactome R-ACH-8986768; GO: anther development (GO:0048653)

Inferred computationally, by protein orthology, from the curated rice pathway; names of forms and residue numbers follow that pathway's proteins.

Parent pathway: Reproductive structure development

Steps (the source gives no order):

1. Localization of CP1
Outputs: Homologues of CP1
Takes place in: extracellular region
Where:
  Homologues of CP1 = any of CEY00_Acc21100, CEY00_Acc06933

2. Localization of DEX1
Outputs: CEY00_Acc01734
Takes place in: endoplasmic reticulum membrane

3. Localization of DPW
Outputs: Homologues of DPW
Takes place in: plastid
Where:
  Homologues of DPW = any of CEY00_Acc10152, CEY00_Acc00794

Participating genes (5): CEY00_Acc00794, CEY00_Acc01734, CEY00_Acc06933, CEY00_Acc10152, CEY00_Acc21100